Pathway: Cyanoamino acid metabolism - Rickettsia monacensis
KEGG pathway rmc00460
Organism: Rickettsia monacensis (Prokaryotes > Bacteria > Alphaproteobacteria > Rickettsia)
Projected from a reference pathway through KEGG orthologs, so not all of it need apply to this organism.
Class: Metabolism > Metabolism of other amino acids

[Reactions]
- Dhurrin => (S)-4-Hydroxymandelonitrile. Dhurrin + H2O <=> (S)-4-Hydroxymandelonitrile + beta-D-Glucose (R10035, EC 3.2.1.21). Catalysed by beta-glucosidase: nagZ (RMONA_00225).
- Glycine <=> L-Serine. 5,10-Methylenetetrahydrofolate + Glycine + H2O <=> Tetrahydrofolate + L-Serine (R00945, EC 2.1.2.1). Catalysed by glycine hydroxymethyltransferase: glyA (RMONA_03165).
- Prunasin => Mandelonitrile. Prunasin + H2O <=> Mandelonitrile + D-Glucose (R02558, EC 3.2.1.21). Catalysed by beta-glucosidase: nagZ.
- Amygdalin => Prunasin. Prunasin + D-Glucose <=> Amygdalin + H2O (R02985, EC 3.2.1.21). Catalysed by beta-glucosidase: nagZ.
- Lotaustralin => (2R)-2-Hydroxy-2-methylbutanenitrile. Lotaustralin + H2O <=> (2R)-2-Hydroxy-2-methylbutanenitrile + beta-D-Glucose (R10039, EC 3.2.1.21). Catalysed by beta-glucosidase: nagZ.
- Linamarin => Acetone cyanohydrin. Linamarin + H2O <=> Acetone cyanohydrin + beta-D-Glucose (R10040, EC 3.2.1.21). Catalysed by beta-glucosidase: nagZ.
